Nitrate reduction (assimilation) in Pseudomonas oryzae

Class: Nitrogen metabolism. Proteins placed by automatic annotation (unreviewed entries).

Other members. Genes: SAMN05216221_1773 (A0A1H1S1J2), SAMN05216221_3031 (A0A1H1WAN1)
